Organism: Bos taurus

Inferred computationally, by protein orthology, from the curated human pathway; names of forms and residue numbers follow that pathway's proteins.

Steps:

Reaction 1: Glutamate transport
Equation: H+ [extracellular region] + K+ [cytosol] + 3 Na+ [extracellular region] + L-Glu,L-Asp,D-Asp [extracellular region] => K+ [extracellular region] + 3 Na+ [cytosol] + L-Glu,L-Asp,D-Asp [cytosol] + H+ [cytosol]
Catalyst: EAATs [plasma membrane], high-affinity L-glutamate transmembrane transporter activity
Where:
  L-Glu,L-Asp,D-Asp = any of L-Asp, L-Glu, D-Aspartate(-1)
  L-Asp = L-aspartate(1-)
  L-Glu = L-glutamate(1-)
  D-Aspartate(-1) = D-aspartate(1-)
  EAATs = any of SLC1A3, SLC1A2, SLC1A1, SLC1A6, SLC1A7
References, PMID: 7791878, 9108121, 7859077, 16116111, 7521911

Genes (sub-pathways included) (36): A0A3Q1LJ84, A0A3Q1LYX5, SLC16A10, SLC1A1, SLC1A2, SLC1A3, SLC1A4, SLC1A5, SLC1A6, SLC1A7, SLC25A29, SLC36A2, SLC36A4, SLC38A1, SLC38A2, SLC38A3, SLC38A4, SLC38A5, SLC3A1, SLC3A2, SLC43A1, SLC43A2, SLC6A14, SLC6A15, SLC6A19, SLC6A20, SLC6A6, SLC7A1, SLC7A10, SLC7A11, SLC7A3, SLC7A5, SLC7A6, SLC7A7, SLC7A8, SLC7A9

These steps make up the pathway: SLC-mediated transport of amino acids
Reactome R-BTA-9958863; GO: amino acid transport (GO:0006865)

Part of: SLC-mediated transmembrane transport
Sub-pathways:
- Proton-coupled neutral amino acid transporters
- Amino acid transport across the plasma membrane